L-threonine biosynthesis in Saccharicrinis fermentans DSM 9555 = JCM 21142

Class: Amino-acid biosynthesis. Proteins placed by automatic annotation (unreviewed entries).

Sub-pathway: L-threonine from L-aspartate
Step 1 of 5: aspartate kinase (EC 2.7.2.4). Genes: JCM21142_52172 (W7XY27), JCM21142_104235 (W7YDC6), JCM21142_114580 (W7YMD5)
  L-aspartate + ATP = 4-phospho-L-aspartate + ADP [RHEA:23776]
Step 2 of 5: aspartate-semialdehyde dehydrogenase (EC 1.2.1.11). Genes: asd (JCM21142_52107, W7Y5M7)
  L-aspartate 4-semialdehyde + phosphate + NADP(+) = 4-phospho-L-aspartate + NADPH + H(+) [RHEA:24284]
Step 3 of 5: homoserine dehydrogenase (EC 1.1.1.3). Genes: JCM21142_52173 (W7YGE4)
  L-homoserine + NAD(+) = L-aspartate 4-semialdehyde + NADH + H(+) [RHEA:15757]
  L-homoserine + NADP(+) = L-aspartate 4-semialdehyde + NADPH + H(+) [RHEA:15761]
Step 3 of 5: homoserine dehydrogenase (EC 1.1.1.3). Genes: JCM21142_31065 (W7YD76)
  L-homoserine + NADP(+) = L-aspartate 4-semialdehyde + NADPH + H(+) [RHEA:15761]
Step 5 of 5: threonine synthase (EC 4.2.3.1). Genes: JCM21142_52175 (W7Y743)
  O-phospho-L-homoserine + H2O = L-threonine + phosphate [RHEA:10840]
